Coenzyme A biosynthesis in Cylindrospermum stagnale PCC 7417

Class: Cofactor biosynthesis. Proteins placed by automatic annotation (unreviewed entries).

Sub-pathway: CoA from (R)-pantothenate
Step 1 of 5: pantothenate kinase (EC 2.7.1.33). Genes: coaX (Cylst_5136, K9X3F9)
  (R)-pantothenate + ATP = (R)-4'-phosphopantothenate + ADP + H(+) [RHEA:16373]
Step 3 of 5: phosphopantothenoylcysteine decarboxylase (EC 4.1.1.36); phosphopantothenate--cysteine ligase (CTP) (EC 6.3.2.5). Genes: coaBC (Cylst_0940, K9WTX9)
  N-[(R)-4-phosphopantothenoyl]-L-cysteine + H(+) = (R)-4'-phosphopantetheine + CO2 [RHEA:16793]
  (R)-4'-phosphopantothenate + L-cysteine + CTP = N-[(R)-4-phosphopantothenoyl]-L-cysteine + CMP + diphosphate + H(+) [RHEA:19397]
Step 4 of 5: pantetheine-phosphate adenylyltransferase (EC 2.7.7.3). Genes: coaD (Cylst_4926, K9X3C4)
  (R)-4'-phosphopantetheine + ATP + H(+) = 3'-dephospho-CoA + diphosphate [RHEA:19801]
Step 5 of 5: dephospho-CoA kinase (EC 2.7.1.24). Genes: coaE (Cylst_2837, K9WZ03)
  3'-dephospho-CoA + ATP = ADP + CoA + H(+) [RHEA:18245]
